Vitamin E biosynthesis

Organism: Oryza glaberrima
Source: Plant Reactome R-OGL-1119287; GO: vitamin E biosynthetic process (GO:0010189)

Inferred computationally, by protein orthology, from the curated rice pathway; names of forms and residue numbers follow that pathway's proteins.

Parent pathway: Cofactor biosyntheses

Steps, following the curated links (steps without a link are placed after those that make their inputs):

(1) Conversion of MPBQ to DMPBQ
2-methyl-6-phytyl-1,4-benzoquinone + AdoMet -> 2,3-dimethyl-6-phytyl-1,4-benzoquinone + AdoHcy
Location: chloroplast stroma
Enzyme or catalyst: LOC127778984 [chloroplast inner membrane], methyltransferase activity (EC 2.1.1)
Where:
  2-methyl-6-phytyl-1,4-benzoquinone = (R,R)-2-methyl-6-phytylhydroquinone
  AdoMet = S-adenosyl-L-methionine zwitterion
  2,3-dimethyl-6-phytyl-1,4-benzoquinone = (R,R)-2,3-dimethyl-6-phytylhydroquinone
  AdoHcy = S-adenosyl-L-homocysteine zwitterion
Next: step 2

(2) Conversion of DMPBQ to gamma-tocopherol
2,3-dimethyl-6-phytyl-1,4-benzoquinone -> gamma-tocopherol
Location: chloroplast stroma
Next: step 3

(3) Conversion of gamma-tocopherol to alpha-tocopherol
AdoMet + gamma-tocopherol -> AdoHcy + alpha-tocopherol
Location: chloroplast stroma
Where:
  alpha-tocopherol = (R,R,R)-alpha-tocopherol

(4) Conversion of MPBQ to delta-tocopherol
2-methyl-6-phytyl-1,4-benzoquinone -> delta-tocopherol
Location: chloroplast stroma
Enzyme or catalyst: ORGLA02G0109500, tocopherol cyclase activity (EC 5.5.1.24)
Next: step 5

(5) Conversion of delta-tocopherol to beta-tocopherol
delta-tocopherol + AdoMet -> beta-tocopherol + AdoHcy
Location: chloroplast stroma
Enzyme or catalyst: ORGLA02G0250000, tocopherol C-methyltransferase activity (EC 2.1.1.95)

(6) Conversion of HPP to HGTA
HPP + O2 -> CO2 + HGTA
Location: cytosol
Enzyme or catalyst: LOC127763202, 4-hydroxyphenylpyruvate dioxygenase activity (EC 1.13.11.27)
Where:
  HPP = 3-(4-hydroxyphenyl)pyruvate
  HGTA = homogentisate
Follows, from another pathway: Tyrosine aminotransferase (in tyrosine degradation I)
Leads on, in another pathway, to: Homogentisate 1,2-dioxygenase (in tyrosine degradation I)

Genes (4): LOC127763202, LOC127778984, ORGLA02G0109500, ORGLA02G0250000